Glycine, serine and threonine metabolism - Psilocybe cubensis (magic mushroom)
KEGG pathway pcub00260
Organism: Psilocybe cubensis (magic mushroom) (Eukaryotes > Fungi > Basidiomycetes > Agaricomycetes)
Derived from the reference map by orthology, which does not show that the pathway is active here.
Only part of this genome's gene assignments is listed here.
Class: Metabolism > Amino acid metabolism

Serine is derived from 3-phospho-D-glycerate, an intermediate of glycolysis, and glycine is derived from serine. Threonine is an essential amino acid, which animals cannot synthesize. In bacteria and plants, threonine is derived from aspartate.

Threonine biosynthesis, aspartate => homoserine => threonine (module M00018, complete in this genome):
1. L-Aspartate => 4-Phospho-L-aspartate. ATP + L-Aspartate <=> ADP + 4-Phospho-L-aspartate (R00480, EC 2.7.2.4). Catalysed by aspartate kinase: JR316_0009698.
2. 4-Phospho-L-aspartate => L-Aspartate 4-semialdehyde. L-Aspartate 4-semialdehyde + Orthophosphate + NADP+ <=> 4-Phospho-L-aspartate + NADPH + H+ (R02291, EC 1.2.1.11). Catalysed by aspartate-semialdehyde dehydrogenase: JR316_0004276.
3. L-Aspartate 4-semialdehyde <=> L-Homoserine. L-Homoserine + NAD+ <=> L-Aspartate 4-semialdehyde + NADH + H+ (R01773, EC 1.1.1.3). Catalysed by homoserine dehydrogenase: JR316_0009027. Alternatively: L-Homoserine + NADP+ <=> L-Aspartate 4-semialdehyde + NADPH + H+ (R01775, EC 1.1.1.3). Catalysed by homoserine dehydrogenase: JR316_0009027.
4. L-Homoserine => O-Phospho-L-homoserine. ATP + L-Homoserine <=> ADP + O-Phospho-L-homoserine (R01771, EC 2.7.1.39). Catalysed by homoserine kinase: JR316_0000727.
5. O-Phospho-L-homoserine => L-Threonine. O-Phospho-L-homoserine + H2O <=> L-Threonine + Orthophosphate (R01466, EC 4.2.3.1). Catalysed by threonine synthase: JR316_0013260.

Glycine cleavage system (module M00621, complete in this genome):
1. Glycine + Lipoylprotein <=> [Protein]-S8-aminomethyldihydrolipoyllysine + CO2 (R03425, EC 1.4.4.2). Catalysed by glycine cleavage system P protein (glycine dehydrogenase): JR316_0000573.
2. [Protein]-S8-aminomethyldihydrolipoyllysine + Tetrahydrofolate <=> Dihydrolipoylprotein + 5,10-Methylenetetrahydrofolate + Ammonia (R04125, EC 2.1.2.10). Catalysed by glycine cleavage system T protein (aminomethyltransferase): JR316_0007718.
3. Dihydrolipoylprotein => Lipoylprotein. Dihydrolipoylprotein + NAD+ <=> Lipoylprotein + NADH + H+ (R03815, EC 1.8.1.4). Catalysed by dihydrolipoyl dehydrogenase: JR316_0011840.
4. From the substrate of step 2: Glycine + Tetrahydrofolate => Ammonia + 5,10-Methylenetetrahydrofolate. Glycine + Tetrahydrofolate + NAD+ <=> 5,10-Methylenetetrahydrofolate + Ammonia + CO2 + NADH + H+ (R01221, EC 1.4.1.27). Catalysed by glycine cleavage system P protein (glycine dehydrogenase): JR316_0000573; dihydrolipoyl dehydrogenase: JR316_0011840; glycine cleavage system T protein (aminomethyltransferase): JR316_0007718; glycine cleavage system H protein: JR316_0000935.

Cysteine biosynthesis, homocysteine + serine => cysteine (module M00338, complete in this genome):
1. L-Serine + L-Homocysteine => L-Cystathionine. L-Serine + L-Homocysteine <=> L-Cystathionine + H2O (R01290, EC 4.2.1.22). Catalysed by cystathionine beta-synthase: JR316_0007978.
2. L-Cystathionine <=> L-Cysteine. L-Cystathionine + H2O <=> L-Cysteine + Ammonia + 2-Oxobutanoate (R01001, EC 4.4.1.1). Catalysed by cystathionine gamma-lyase: JR316_0010297.

Serine biosynthesis, glycerate-3P => serine (module M00020, partly present):
1. 3-Phospho-D-glycerate <=> 3-Phosphonooxypyruvate. 3-Phospho-D-glycerate + NAD+ <=> 3-Phosphonooxypyruvate + NADH + H+ (R01513, EC 1.1.1.95). Catalysed by D-3-phosphoglycerate dehydrogenase / 2-oxoglutarate reductase: JR316_0001064.
2. 3-Phosphonooxypyruvate <=> O-Phospho-L-serine. O-Phospho-L-serine + 2-Oxoglutarate <=> 3-Phosphonooxypyruvate + L-Glutamate (R04173, EC 2.6.1.52). Catalysed by phosphoserine aminotransferase: JR316_0003481.
3. O-Phospho-L-serine => L-Serine. Reaction R00582.

Further reactions:
* Glycine <=> L-Serine. 5,10-Methylenetetrahydrofolate + Glycine + H2O <=> Tetrahydrofolate + L-Serine (R00945, EC 2.1.2.1). Catalysed by glycine hydroxymethyltransferase: JR316_0010226.
* L-Threonine <=> Glycine. L-Threonine <=> Glycine + Acetaldehyde (R00751, EC 4.1.2.48). Catalysed by threonine aldolase: JR316_0001212, JR316_0001749.
* Glycine <=> Glyoxylate. Glycine + 2-Oxoglutarate <=> Glyoxylate + L-Glutamate (R00372, EC 2.6.1.44). Catalysed by alanine-glyoxylate transaminase / serine-glyoxylate transaminase / serine-pyruvate transaminase: JR316_0008261, JR316_0008265.
* Glycine => 5-Aminolevulinate. Succinyl-CoA + Glycine <=> 5-Aminolevulinate + CoA + CO2 (R00830, EC 2.3.1.37). Catalysed by 5-aminolevulinate synthase: JR316_0004695.
* Glycine <=> L-Allothreonine. L-Allothreonine <=> Glycine + Acetaldehyde (R06171, EC 4.1.2.48). Catalysed by threonine aldolase: JR316_0001212, JR316_0001749.
* L-Allothreonine => L-2-Amino-3-oxobutanoic acid. L-Allothreonine + NADP+ <=> L-2-Amino-3-oxobutanoic acid + NADPH + H+ (R10851, EC 1.1.1.381). Catalysed by 3-hydroxy acid dehydrogenase / malonic semialdehyde reductase: JR316_0003801.
* L-Serine <=> Hydroxypyruvate. L-Serine + Pyruvate <=> Hydroxypyruvate + L-Alanine (R00585, EC 2.6.1.51). Catalysed by alanine-glyoxylate transaminase / serine-glyoxylate transaminase / serine-pyruvate transaminase: JR316_0008261, JR316_0008265.
* L-Serine <=> Glycine. L-Serine + Glyoxylate <=> Hydroxypyruvate + Glycine (R00588, EC 2.6.1.45). Catalysed by alanine-glyoxylate transaminase / serine-glyoxylate transaminase / serine-pyruvate transaminase: JR316_0008261, JR316_0008265.
* D-Serine <=> Pyruvate. D-Serine <=> Pyruvate + Ammonia (R00221, EC 4.3.1.18). Catalysed by D-serine ammonia-lyase: JR316_0001030.
* L-Serine => L-Cysteine. L-Serine + Hydrogen sulfide <=> L-Cysteine + H2O (R00891, EC 4.2.1.22). Catalysed by cystathionine beta-synthase: JR316_0007978.
* L-Serine => Phosphatidylserine. CDP-diacylglycerol + L-Serine <=> CMP + Phosphatidylserine (R01800, EC 2.7.8.8). Catalysed by CDP-diacylglycerol---serine O-phosphatidyltransferase: JR316_0003695.
* L-Serine => L-Tryptophan. L-Serine + Indoleglycerol phosphate <=> L-Tryptophan + D-Glyceraldehyde 3-phosphate + H2O (R02722, EC 4.2.1.20). Catalysed by tryptophan synthase: JR316_0003363.
* D-Glycerate <=> Hydroxypyruvate. D-Glycerate + NAD+ <=> Hydroxypyruvate + NADH + H+ (R01388, EC 1.1.1.81). Catalysed by glyoxylate/hydroxypyruvate reductase: JR316_0010062.
* D-Glycerate <=> Hydroxypyruvate. D-Glycerate + NADP+ <=> Hydroxypyruvate + NADPH + H+ (R01392, EC 1.1.1.79, 1.1.1.81). Catalysed by glyoxylate/hydroxypyruvate reductase: JR316_0010062.
* 2-Phospho-D-glycerate <=> 3-Phospho-D-glycerate (R01518, EC 5.4.2.12). Catalysed by 2,3-bisphosphoglycerate-independent phosphoglycerate mutase: JR316_0007656.

Modules complete in this genome:
* Cysteine biosynthesis, homocysteine + serine => cysteine (M00338)
* Threonine biosynthesis, aspartate => homoserine => threonine (M00018)
* Glycine cleavage system (M00621)
